Thiamine diphosphate biosynthesis in Jiangella asiatica

Class: Cofactor biosynthesis. Proteins placed by automatic annotation (unreviewed entries).

Sub-pathway: 4-amino-2-methyl-5-diphosphomethylpyrimidine from 5-amino-1-(5-phospho-D-ribosyl)imidazole
Step 2 of 3: hydroxymethylpyrimidine kinase (EC 2.7.1.49); phosphooxymethylpyrimidine kinase (EC 2.7.4.7). Genes: thiD (E1269_13505, A0A4R5D7Y6)
  4-amino-5-hydroxymethyl-2-methylpyrimidine + ATP = 4-amino-2-methyl-5-(phosphooxymethyl)pyrimidine + ADP + H(+) [RHEA:23096]
  4-amino-2-methyl-5-(phosphooxymethyl)pyrimidine + ATP = 4-amino-2-methyl-5-(diphosphooxymethyl)pyrimidine + ADP [RHEA:19893]

Sub-pathway: thiamine phosphate from 4-amino-2-methyl-5-diphosphomethylpyrimidine and 4-methyl-5-(2-phosphoethyl)-thiazole
Step 1 of 1: thiamine phosphate synthase (EC 2.5.1.3). Genes: thiE (E1269_12260, A0A4R5D944)
  2-[(2R,5Z)-2-carboxy-4-methylthiazol-5(2H)-ylidene]ethyl phosphate + 4-amino-2-methyl-5-(diphosphooxymethyl)pyrimidine + 2 H(+) = thiamine phosphate + CO2 + diphosphate [RHEA:47844]
  4-methyl-5-(2-phosphooxyethyl)-thiazole + 4-amino-2-methyl-5-(diphosphooxymethyl)pyrimidine + H(+) = thiamine phosphate + diphosphate [RHEA:22328]
  2-(2-carboxy-4-methylthiazol-5-yl)ethyl phosphate + 4-amino-2-methyl-5-(diphosphooxymethyl)pyrimidine + 2 H(+) = thiamine phosphate + CO2 + diphosphate [RHEA:47848]

Sub-pathway: thiamine diphosphate from thiamine phosphate
Step 1 of 1: thiamine-phosphate kinase (EC 2.7.4.16). Genes: thiL (E1269_31130, A0A4R5C733)
  thiamine phosphate + ATP = thiamine diphosphate + ADP [RHEA:15913]

Not placed at a step:
Member: glycine oxidase (EC 1.4.3.19). Genes: thiO (E1269_12265, A0A4R5DDQ4)
  glycine + O2 + H2O = glyoxylate + H2O2 + NH4(+) [RHEA:11532]
Member: thiazole synthase (EC 2.8.1.10). Genes: E1269_12275 (A0A4R5D9B3)
  [ThiS sulfur-carrier protein]-C-terminal-Gly-aminoethanethioate + 2-iminoacetate + 1-deoxy-D-xylulose 5-phosphate = [ThiS sulfur-carrier protein]-C-terminal Gly-Gly + 2-[(2R,5Z)-2-carboxy-4-methylthiazol-5(2H)-ylidene]ethyl phosphate + 2 H2O + H(+) [RHEA:26297]
